MapMan bin: Amino acid metabolism > biosynthesis > serine family
Species: Ostreococcus lucimarinus
Database: MapMan bin assignment (Mercator4 X4, Ensembl Plants 39)
Identifier: 4.1.4
Parent bin: Amino acid metabolism > biosynthesis
Child terms with annotated genes: Amino acid metabolism > biosynthesis > serine family > non-photorespiratory serine (2); Amino acid metabolism > biosynthesis > serine family > cysteine (3); Amino acid metabolism > biosynthesis > serine family > glycine (1)

Amino acid metabolism > biosynthesis > serine family > non-photorespiratory serine (2):
- OSTLU_12357 (predicted protein)
- OSTLU_16249 (hypothetical protein)

Amino acid metabolism > biosynthesis > serine family > cysteine (3):
OSTLU_5580 SAT1 OSTLU_44289

Amino acid metabolism > biosynthesis > serine family > glycine (1):
OSTLU_30421
